DNA damage response > homologous recombination repair (HR) > Smc5-Smc6 complex > NSE2-SMC5-SMC6 subcomplex > SUMO-ligase component HYP2/NSE2
Zea mays, MapMan bin assignment (PLAZA 5.0)

Identifier: 14.3.6.1.3
Parent bin: DNA damage response > homologous recombination repair (HR) > Smc5-Smc6 complex > NSE2-SMC5-SMC6 subcomplex

Genes assigned to this bin (1):
- LOC100192832 (uncharacterized LOC100192832)
